Minicystis-rosea (paromita98/RECONSTRUCTION-OF-GENOME-SCALE-METABOLIC-MODEL): menaquinol-8 biosynthesis
Organism: Minicystis rosea
3 reactions.

1. rxn04674 (rxn04674_c0), EC 2.1.1.163
   S-Adenosyl-L-methionine + Demethylphylloquinone → H+ + S-Adenosyl-homocysteine + Vitamin K1  (cytosol)

2. S-adenosylmethione:2-demthylmenaquinole methyltransferase (menaquinone 8) (rxn08130_c0), EC 2.1.1.163
   S-Adenosyl-L-methionine + 2-Demethylmenaquinol 8 → H+ + S-Adenosyl-homocysteine + Menaquinol 8  (cytosol)

3. RXN-9220 (rxn25456_c0), EC 2.1.1.163
   S-Adenosyl-L-methionine + 2-[(2E,6E,10E,14E,18E)-3,7,11,15,19,23-hexamethyltetracosa-2,6,10,14,18,22-hexaen-1-yl]naphthalene-1,4-diol → H+ + S-Adenosyl-homocysteine + Menaquinol6  (cytosol)